L-lysine degradation via saccharopine pathway in Eubucco bourcierii

Class: Amino-acid degradation. Proteins placed by automatic annotation (unreviewed entries).

Sub-pathway: glutaryl-CoA from L-lysine
Step 1 of 6: saccharopine dehydrogenase (NAD(+), L-glutamate-forming) (EC 1.5.1.9); saccharopine dehydrogenase (NADP(+), L-lysine-forming) (EC 1.5.1.8). Genes: Aass (EUBBOU_R01375, A0A7K8XJL9)
  L-saccharopine + NAD(+) + H2O = (S)-2-amino-6-oxohexanoate + L-glutamate + NADH + H(+) [RHEA:24520]
  L-saccharopine + NADP(+) + H2O = L-lysine + 2-oxoglutarate + NADPH + H(+) [RHEA:19373]

Not placed at a step:
Other members. Genes: Dlst (EUBBOU_R12059, A0A7K8XCU3)
